A KEGG organism pathway
Organism: Tahibacter amnicola (Prokaryotes > Bacteria > other Gammaproteobacteria > Tahibacter)
Projected from a reference pathway through KEGG orthologs, so not all of it need apply to this organism.

[Genes]
N4264_03595: RNA pyrophosphohydrolase [K08311; EC 3.6.1.-]
N4264_20665: Rne/Rng family ribonuclease [K08300; EC 3.1.26.12]
eno (N4264_08760): phosphopyruvate hydratase [K01689; EC 4.2.1.11]
pnp (N4264_08980): polyribonucleotide nucleotidyltransferase [K00962; EC 2.7.7.8]
N4264_20575: DEAD/DEAH box helicase [K11927; EC 5.6.2.7]
rnr (N4264_09395): ribonuclease R [K12573; EC 3.1.13.1]
N4264_19240: DEAD/DEAH box helicase [K05592; EC 5.6.2.7]
recQ (N4264_07095): DNA helicase RecQ [K03654; EC 5.6.2.4]
rho (N4264_05425): transcription termination factor Rho [K03628]
dnaK (N4264_16900): molecular chaperone DnaK [K04043]
groL (N4264_03855): chaperonin GroEL [K04077; EC 5.6.1.7]
hfq (N4264_09345): RNA chaperone Hfq [K03666]
ppk1 (N4264_19625): polyphosphate kinase 1 [K00937; EC 2.7.4.1]
pcnB (N4264_19455): polynucleotide adenylyltransferase PcnB [K00970; EC 2.7.7.19]

Name of this pathway: RNA degradation - Tahibacter amnicola
KEGG pathway tamn03018
Class: Genetic Information Processing > Folding, sorting and degradation
